ecModel_batch_improved (Yeast-Species-GEMs, ec_Kluyveromyces_lactis_GEM): Reactions with no subsystem (part 3 of 19)
Organism: Kluyveromyces lactis
3572 reactions and 668 genes.

- NADP(+) + (R)-2,3-dihydroxy-3-methylbutanoate -> H+ + NADPH + (2S)-2-acetolactate in the cytoplasm. (R)-2,3-dihydroxy-3-methylbutanoate:NADP+ oxidoreductase (isomerizing) (EC 1.1.1.383, 1.1.1.86), no gene assigned. NOTES: metabolites observed in metabolomics data (PR #156)
- NADP(+) + 2 1,4-benzosemiquinone -> H+ + NADPH + 2 quinone in the cytoplasm. NADPH2:quinone oxidoreductase (reversible) (EC 1.6.5.5), encoded by Q6CX77_KLULA. NOTES: added after new annotation (PR #142)
- H+ + NADPH + 2 quinone -> NADP(+) + 2 1,4-benzosemiquinone in the cytoplasm. NADPH2:quinone oxidoreductase (EC 1.6.5.5), encoded by Q6CX77_KLULA. NOTES: added after new annotation (PR #142)
- H+ [cytoplasm] + 2 iron(2+) [cytoplasm] + NADP(+) [cytoplasm] -> NADPH [cytoplasm] + 2 iron(3+) [extracellular]. Fe(II):NADP+ oxidoreductase (reversible) (EC 1.16.1.7), encoded by Q6CN10_KLULA or KLLA0_E14477g or Q6CUH0_KLULA or Q6CL85_KLULA or KLLA0_E05897g. NOTES: added after new annotation (PR #142)
- NADPH [cytoplasm] + 2 iron(3+) [extracellular] -> H+ [cytoplasm] + 2 iron(2+) [cytoplasm] + NADP(+) [cytoplasm]. Fe(II):NADP+ oxidoreductase (EC 1.16.1.7), encoded by Q6CN10_KLULA or KLLA0_E14477g or Q6CUH0_KLULA or Q6CL85_KLULA or KLLA0_E05897g. NOTES: added after new annotation (PR #142)
- iron(2+) [cytoplasm] -> iron(2+) [mitochondrion]. iron (II) transport, encoded by KLLA0_E15445g.
- 4 H+ + 4 iron(2+) + oxygen -> 2 H2O + 4 iron(3+) in the mitochondrion. Fe(II):oxygen oxidoreductase; Fe2+:oxygen oxidoreductase (EC 1.16.3.1), encoded by Q6CNZ1_KLULA. NOTES: added after new annotation (PR #142)
- 2 H2O + 4 iron(3+) -> 4 H+ + 4 iron(2+) + oxygen in the mitochondrion. Fe(II):oxygen oxidoreductase; Fe2+:oxygen oxidoreductase (reversible) (EC 1.16.3.1), encoded by Q6CNZ1_KLULA. NOTES: added after new annotation (PR #142)
- H+ [cytoplasm] + 2 iron(2+) [cytoplasm] + NADP(+) [cytoplasm] -> NADPH [cytoplasm] + 2 iron(3+) [vacuole]. Fe(II):NADP+ oxidoreductase (reversible) (EC 1.16.1.7), encoded by COFI_KLULA. NOTES: added after new annotation (PR #142)
- NADPH [cytoplasm] + 2 iron(3+) [vacuole] -> H+ [cytoplasm] + 2 iron(2+) [cytoplasm] + NADP(+) [cytoplasm]. Fe(II):NADP+ oxidoreductase (EC 1.16.1.7), encoded by COFI_KLULA. NOTES: added after new annotation (PR #142)
- NADP(+) + xylitol -> H+ + NADPH + L-xylulose in the cytoplasm. Xylitol:NADP+ 4-oxidoreductase (L-xylulose-forming) (reversible) (EC 1.1.1.10), no gene assigned. NOTES: added after the Biolog update (PR #149); rhea:17025;D-arabinose_C Source
- H+ + NADPH + L-xylulose -> NADP(+) + xylitol in the cytoplasm. Xylitol:NADP+ 4-oxidoreductase (L-xylulose-forming) (EC 1.1.1.10), no gene assigned. NOTES: added after the Biolog update (PR #149); rhea:17025;D-arabinose_C Source
- D-glucitol + NADP(+) -> H+ + L-sorbose + NADPH in the cytoplasm. D-glucitol:DP+ oxidoreductase (reversible) (EC 1.14.13.-), encoded by KLLA0_E22397g or KLLA0_E24003g or KLLA0_E09857g.
- H+ + L-sorbose + NADPH -> D-glucitol + NADP(+) in the cytoplasm. D-glucitol:DP+ oxidoreductase (EC 1.14.13.-), encoded by KLLA0_E22397g or KLLA0_E24003g or KLLA0_E09857g.
- D-glucitol [cytoplasm] -> D-glucitol [extracellular]. D-sorbitol transport (reversible), encoded by RAG1_KLULA.
- D-glucitol [extracellular] -> D-glucitol [cytoplasm]. D-sorbitol transport, encoded by RAG1_KLULA.
- L-sorbose [cytoplasm] -> L-sorbose [extracellular]. L-sorbose transport (reversible), encoded by RAG1_KLULA.
- L-sorbose [extracellular] -> L-sorbose [cytoplasm]. L-sorbose transport, encoded by RAG1_KLULA.
- H+ + L-sorbose + NADH -> NAD + L-iditol in the cytoplasm. D-Iditol:NAD+ 2-oxidoreductase (reversible) (EC 1.1.1.14), encoded by Q6CRY3_KLULA. NOTES: added after new annotation (PR #142)
- NAD + L-iditol -> H+ + L-sorbose + NADH in the cytoplasm. D-Iditol:NAD+ 2-oxidoreductase (EC 1.1.1.14), encoded by Q6CRY3_KLULA. NOTES: added after new annotation (PR #142)
- xylitol [cytoplasm] -> xylitol [extracellular]. xylitol transport (reversible), encoded by RAG1_KLULA or Q6CQ15_KLULA.
- xylitol [extracellular] -> xylitol [cytoplasm]. xylitol transport, encoded by RAG1_KLULA or Q6CQ15_KLULA.
- H+ [cytoplasm] + pyridoxine [cytoplasm] -> H+ [extracellular] + pyridoxine [extracellular]. pyridoxine symport (reversible), encoded by Q6CS04_KLULA.
- H+ [extracellular] + pyridoxine [extracellular] -> H+ [cytoplasm] + pyridoxine [cytoplasm]. pyridoxine symport, encoded by Q6CS04_KLULA.
- 4-hydroxybenzoyl-CoA + H2O -> 4-hydroxybenzoate + coenzyme A + H+ in the mitochondrion. 4-hydroxybenzoate formation, no gene assigned.
- 4-hydroxybenzoate [mitochondrion] -> 4-hydroxybenzoate [cytoplasm]. 4-hydroxybenzoate transport (reversible), no gene assigned.
- 4-hydroxybenzoate [cytoplasm] -> 4-hydroxybenzoate [mitochondrion]. 4-hydroxybenzoate transport, no gene assigned.
- coenzyme A + L-2-amino-3-oxobutanoate -> acetyl-CoA + L-glycine in the cytoplasm. glycine C-acetyltransferase, no gene assigned.
- hydrogen peroxide + TRX1 -> 2 H2O + TRX1 disulphide in the mitochondrion. hydrogen peroxide reductase (thioredoxin) (EC 1.11.1.15), encoded by Q6CMH0_KLULA and Q6CKI8_KLULA.
- (S)-lactaldehyde + H2O + NAD -> (S)-lactate + 2 H+ + NADH in the cytoplasm. lactaldehyde dehydrogenase, encoded by Kluyveromyces_lactis@Seq_3667 or KLLA0_D11000g.
- (S)-lactate [cytoplasm] -> (S)-lactate [mitochondrion]. L-lactate transport, encoded by KLLA0_E16259g or KLLA0_F10043g.
- (S)-lactate [mitochondrion] -> (S)-lactate [cytoplasm]. L-lactate transport (reversible), encoded by KLLA0_E16259g or KLLA0_F10043g.
- H+ [cytoplasm] + NADH [cytoplasm] + ubiquinone-6 [mitochondrion] -> NAD [cytoplasm] + ubiquinol-6 [mitochondrion]. NADH dehydrogenase, cytosolic/mitochondrial (EC 1.6.5.9), encoded by KLLA0_E21891g.
- H+ + NADH + ubiquinone-6 -> NAD + ubiquinol-6 in the mitochondrion. NADH:ubiquinone oxidoreductase (EC 1.6.5.9), encoded by Q6CUA9_KLULA.
- hydrogen peroxide + TRX1 -> 2 H2O + TRX1 disulphide in the nucleus. thioredoxin (EC 1.11.1.15), encoded by Q6CN03_KLULA and Q6CQU0_KLULA.
- kynurenic acid -> quinaldic acid in the cytoplasm. spontaneous kynurenic acid to quinaldic acid, no gene assigned.
- 2-amino-3-carboxymuconate-6-semialdehyde -> H2O + quinolinate in the cytoplasm. spontaneous 2-amino-3-carboxymuconate-6-semialdehyde to quinolinate, no gene assigned.
- quinolinate [cytoplasm] -> quinolinate [mitochondrion]. quinolinate transport, no gene assigned.
- quinolinate [mitochondrion] -> quinolinate [cytoplasm]. quinolinate transport (reversible), no gene assigned.
- H2O + trans-dec-2-enoyl-CoA -> (R)-3-hydroxydecanoyl-CoA in the peroxisome. 2-enoyl-CoA hydratase (3-hydroxydecanoyl-CoA) (EC 1.1.1.n12, 4.2.1.119), encoded by Q6CNB5_KLULA.
- (R)-3-hydroxydecanoyl-CoA + NAD -> 3-oxodecanoyl-CoA + H+ + NADH in the peroxisome. 3-hydroxyacyl-CoA dehydrogenase (3-oxodecanoyl-CoA) (EC 1.1.1.n12, 4.2.1.119), encoded by Q6CNB5_KLULA.
- H2O + trans-dodec-2-enoyl-CoA -> (R)-3-hydroxylauroyl-CoA in the peroxisome. 2-enoyl-CoA hydratase (3-hydroxydodecanoyl-CoA) (EC 1.1.1.n12, 4.2.1.119), encoded by Q6CNB5_KLULA.
- (R)-3-hydroxylauroyl-CoA + NAD -> 3-oxolauroyl-CoA + H+ + NADH in the peroxisome. 3-hydroxyacyl-CoA dehydrogenase (3-oxododecanoyl-CoA) (EC 1.1.1.n12, 4.2.1.119), encoded by Q6CNB5_KLULA.
- H2O + trans-tetradec-2-enoyl-CoA -> (S)-3-hydroxytetradecanoyl-CoA in the peroxisome. 2-enoyl-CoA hydratase (3-hydroxytetradecanoyl-CoA) (EC 1.1.1.n12, 4.2.1.119), encoded by Q6CNB5_KLULA.
- (S)-3-hydroxytetradecanoyl-CoA + NAD -> 3-oxotetradecanoyl-CoA + H+ + NADH in the peroxisome. 3-hydroxyacyl-CoA dehydrogenase (3-oxotetradecanoyl-CoA) (EC 1.1.1.n12, 4.2.1.119), encoded by Q6CNB5_KLULA.
- H2O + hexadec-2-enoyl-CoA -> (S)-3-hydroxypalmitoyl-CoA in the peroxisome. 2-enoyl-CoA hydratase (3-hydroxyhexadecanoyl-CoA) (EC 1.1.1.n12, 4.2.1.119), encoded by Q6CNB5_KLULA.
- (S)-3-hydroxypalmitoyl-CoA + NAD -> 3-oxopalmitoyl-CoA + H+ + NADH in the peroxisome. 3-hydroxyacyl-CoA dehydrogenase (3-oxohexadecanoyl-CoA) (EC 1.1.1.n12, 4.2.1.119), encoded by Q6CNB5_KLULA.
- H2O + trans-octadec-2-enoyl-CoA -> 3-hydroxyoctadecanoyl-CoA in the peroxisome. 2-enoyl-CoA hydratase (3-hydroxyoctadecanoyl-CoA) (EC 1.1.1.n12, 4.2.1.119), encoded by Q6CNB5_KLULA.
- 3-hydroxyoctadecanoyl-CoA + NAD -> 3-oxooctadecanoyl-CoA + H+ + NADH in the peroxisome. 3-hydroxyacyl-CoA dehydrogenase (3-oxooctadecanoyl-CoA) (EC 1.1.1.n12, 4.2.1.119), encoded by Q6CNB5_KLULA.
- H2O + trans-hexacos-2-enoyl-CoA -> (S)-3-hydroxyhexacosanoyl-CoA in the peroxisome. 2-enoyl-CoA hydratase (3-hydroxyhexacosanoyl-CoA) (EC 1.1.1.n12, 4.2.1.119), encoded by Q6CNB5_KLULA.
- (S)-3-hydroxyhexacosanoyl-CoA + NAD -> 3-oxohexacosanoyl-CoA + H+ + NADH in the peroxisome. 3-hydroxyacyl-CoA dehydrogenase (3-oxohexacosanoyl-CoA) (EC 1.1.1.n12, 4.2.1.119), encoded by Q6CNB5_KLULA.
- H2O + but-2-enoyl-CoA -> (R)-3-hydroxybutanoyl-CoA in the peroxisome. 2-enoyl-CoA hydratase (3-hydroxybutanoyl-CoA) (EC 1.1.1.n12, 4.2.1.119), encoded by Q6CNB5_KLULA.
- NAD + (R)-3-hydroxybutanoyl-CoA -> H+ + NADH + acetoacetyl-CoA in the peroxisome. 3-hydroxyacyl-CoA dehydrogenase (3-oxobutanoyl-CoA) (EC 1.1.1.n12, 4.2.1.119), encoded by Q6CNB5_KLULA.
- H2O + trans-hex-2-enoyl-CoA -> (R)-3-hydroxyhexanoyl-CoA in the peroxisome. 2-enoyl-CoA hydratase (3-hydroxyhexanoyl-CoA) (EC 1.1.1.n12, 4.2.1.119), encoded by Q6CNB5_KLULA.
- NAD + (R)-3-hydroxyhexanoyl-CoA -> H+ + NADH + 3-oxohexanoyl-CoA in the peroxisome. 3-hydroxyacyl-CoA dehydrogenase (3-oxohexanoyl-CoA) (EC 1.1.1.n12, 4.2.1.119), encoded by Q6CNB5_KLULA.
- H2O + trans-oct-2-enoyl-CoA -> (R)-3-hydroxyoctanoyl-CoA in the peroxisome. 2-enoyl-CoA hydratase (3-hydroxyoctanoyl-CoA) (EC 1.1.1.n12, 4.2.1.119), encoded by Q6CNB5_KLULA.
- NAD + (R)-3-hydroxyoctanoyl-CoA -> H+ + NADH + 3-oxooctanoyl-CoA in the peroxisome. 3-hydroxyacyl-CoA dehydrogenase (3-oxooctanoyl-CoA) (EC 1.1.1.n12, 4.2.1.119), encoded by Q6CNB5_KLULA.
- H2O + trans-icos-2-enoyl-CoA -> (R)-3-hydroxyicosanoyl-CoA in the peroxisome. 2-enoyl-CoA hydratase (3-hydroxyicosanoyl-CoA) (EC 1.1.1.n12, 4.2.1.119), encoded by Q6CNB5_KLULA.
- NAD + (R)-3-hydroxyicosanoyl-CoA -> H+ + NADH + 3-oxoicosanoyl-CoA in the peroxisome. 3-hydroxyacyl-CoA dehydrogenase (3-oxoicosanoyl-CoA) (EC 1.1.1.n12, 4.2.1.119), encoded by Q6CNB5_KLULA.
- H2O + trans-docos-2-enoyl-CoA -> (R)-3-hydroxydocosanoyl-CoA in the peroxisome. 2-enoyl-CoA hydratase (3-hydroxydocosanoyl-CoA) (EC 1.1.1.n12, 4.2.1.119), encoded by Q6CNB5_KLULA.
- NAD + (R)-3-hydroxydocosanoyl-CoA -> H+ + NADH + 3-oxodocosanoyl-CoA in the peroxisome. 3-hydroxyacyl-CoA dehydrogenase (3-oxodocosanoyl-CoA) (EC 1.1.1.n12, 4.2.1.119), encoded by Q6CNB5_KLULA.
- H2O + trans-tetracos-2-enoyl-CoA -> (R)-3-hydroxytetracosanoyl-CoA in the peroxisome. 2-enoyl-CoA hydratase (3-hydroxytetracosanoyl-CoA) (EC 1.1.1.n12, 4.2.1.119), encoded by Q6CNB5_KLULA.
- NAD + (R)-3-hydroxytetracosanoyl-CoA -> H+ + NADH + 3-oxotetracosanoyl-CoA in the peroxisome. 3-hydroxyacyl-CoA dehydrogenase (3-oxotetracosanoyl-CoA) (EC 1.1.1.n12, 4.2.1.119), encoded by Q6CNB5_KLULA.
- H2O + trans-2,cis-9-hexadecadienoyl-CoA -> (R)-3-hydroxy-cis-hexadec-9-enoyl-CoA in the peroxisome. 2-enoyl-CoA hydratase (3-hydroxy-cis-hexadec-9-enoyl-CoA) (EC 1.1.1.n12, 4.2.1.119), encoded by Q6CNB5_KLULA.
- NAD + (R)-3-hydroxy-cis-hexadec-9-enoyl-CoA -> H+ + NADH + 3-oxo-cis-hexadec-9-enoyl-CoA in the peroxisome. 3-hydroxyacyl-CoA dehydrogenase (3-oxo-cis-hexadec-9-enoyl-CoA) (EC 1.1.1.n12, 4.2.1.119), encoded by Q6CNB5_KLULA.
- H2O + trans-2,cis-7-tetradecadienoyl-CoA -> (R)-3-hydroxy-cis-tetradec-7-enoyl-CoA in the peroxisome. 2-enoyl-CoA hydratase (3-hydroxy-cis-tetradec-7-enoyl-CoA) (EC 1.1.1.n12, 4.2.1.119), encoded by Q6CNB5_KLULA.
- NAD + (R)-3-hydroxy-cis-tetradec-7-enoyl-CoA -> H+ + NADH + 3-oxo-cis-tetradec-7-enoyl-CoA in the peroxisome. 3-hydroxyacyl-CoA dehydrogenase (3-oxo-cis-tetradec-7-enoyl-CoA) (EC 1.1.1.n12, 4.2.1.119), encoded by Q6CNB5_KLULA.
- H2O + trans-2,cis-5-dodecadienoyl-CoA -> (R)-3-hydroxy-cis-dodec-5-enoyl-CoA in the peroxisome. 2-enoyl-CoA hydratase (3-hydroxy-cis-dodec-5-enoyl-CoA) (EC 1.1.1.n12, 4.2.1.119), encoded by Q6CNB5_KLULA.
- NAD + (R)-3-hydroxy-cis-dodec-5-enoyl-CoA -> H+ + NADH + 3-oxo-cis-dodec-5-enoyl-CoA in the peroxisome. 3-hydroxyacyl-CoA dehydrogenase (3-oxo-cis-dodec-5-enoyl-CoA) (EC 1.1.1.n12, 4.2.1.119), encoded by Q6CNB5_KLULA.
- H2O + trans-2,cis-9-octadecadienoyl-CoA -> (R)-3-hydroxy-cis-octadec-9-enoyl-CoA in the peroxisome. 2-enoyl-CoA hydratase (3-hydroxy-cis-octadec-9-enoyl-CoA) (EC 1.1.1.n12, 4.2.1.119), encoded by Q6CNB5_KLULA.
- NAD + (R)-3-hydroxy-cis-octadec-9-enoyl-CoA -> H+ + NADH + 3-oxo-cis-octadec-9-enoyl-CoA in the peroxisome. 3-hydroxyacyl-CoA dehydrogenase (3-oxo-cis-octadec-9-enoyl-CoA) (EC 1.1.1.n12, 4.2.1.119), encoded by Q6CNB5_KLULA.
- H2O + trans-2,cis-7-hexadecadienoyl-CoA -> (R)-3-hydroxy-cis-hexadec-7-enoyl-CoA in the peroxisome. 2-enoyl-CoA hydratase (3-hydroxy-cis-hexadec-7-enoyl-CoA) (EC 1.1.1.n12, 4.2.1.119), encoded by Q6CNB5_KLULA.
- NAD + (R)-3-hydroxy-cis-hexadec-7-enoyl-CoA -> H+ + NADH + 3-oxo-cis-hexadec-7-enoyl-CoA in the peroxisome. 3-hydroxyacyl-CoA dehydrogenase (3-oxo-cis-hexadec-7-enoyl-CoA) (EC 1.1.1.n12, 4.2.1.119), encoded by Q6CNB5_KLULA.
- H2O + trans-2,cis-5-tetradecadienoyl-CoA -> (R)-3-hydroxy-cis-tetradec-5-enoyl-CoA in the peroxisome. 2-enoyl-CoA hydratase (3-hydroxy-cis-tetradec-5-enoyl-CoA) (EC 1.1.1.n12, 4.2.1.119), encoded by Q6CNB5_KLULA.
- NAD + (R)-3-hydroxy-cis-tetradec-5-enoyl-CoA -> H+ + NADH + 3-oxo-cis-tetradec-5-enoyl-CoA in the peroxisome. 3-hydroxyacyl-CoA dehydrogenase (3-oxo-cis-tetradec-5-enoyl-CoA) (EC 1.1.1.n12, 4.2.1.119), encoded by Q6CNB5_KLULA.
- trans-3,cis-5-dodecadienoyl-CoA -> trans-2,trans-4-dodecadienoyl-CoA in the peroxisome. delta(3,5)-delta(2,4)-dienoyl-CoA isomerase (trans-3,cis-5-dodecadienoyl-CoA) (EC 5.3.3.-), encoded by Q6CUI1_KLULA.
- trans-3,cis-5-tetradecadienoyl-CoA -> trans-2,trans-4-tetradecadienoyl-CoA in the peroxisome. delta(3,5)-delta(2,4)-dienoyl-CoA isomerase (trans-3,cis-5-tetradecadienoyl-CoA) (EC 5.3.3.-), encoded by Q6CUI1_KLULA.
- H2O + 1-acyl-sn-glycerol 3-phosphate (16:0) -> phosphate + 1-monoglyceride (16:0) in the Golgi membrane. lysoPA phosphatase (16:0), Golgi membrane (EC 3.1.3.-, 3.1.3.4), encoded by Q6CUW5_KLULA.
- H2O + 1-acyl-sn-glycerol 3-phosphate (16:1) -> phosphate + 1-monoglyceride (16:1) in the Golgi membrane. lysoPA phosphatase (16:1), Golgi membrane (EC 3.1.3.-, 3.1.3.4), encoded by Q6CUW5_KLULA.
- H2O + 1-acyl-sn-glycerol 3-phosphate (18:0) -> phosphate + 1-monoglyceride (18:0) in the Golgi membrane. lysoPA phosphatase (18:0), Golgi membrane (EC 3.1.3.-, 3.1.3.4), encoded by Q6CUW5_KLULA.
- H2O + 1-acyl-sn-glycerol 3-phosphate (18:1) -> phosphate + 1-monoglyceride (18:1) in the Golgi membrane. lysoPA phosphatase (18:1), Golgi membrane (EC 3.1.3.-, 3.1.3.4), encoded by Q6CUW5_KLULA.
- ATP [cytoplasm] + H2O [cytoplasm] + taurocholic acid [cytoplasm] -> ADP [cytoplasm] + H+ [cytoplasm] + phosphate [cytoplasm] + taurocholic acid [vacuole]. taurcholate via ABC system, encoded by Q6CJA7_KLULA or Q6CTA2_KLULA or Q6CS45_KLULA or KLLA0_E00529g.
- gamma-aminobutyrate [extracellular] + H+ [extracellular] -> gamma-aminobutyrate [cytoplasm] + H+ [cytoplasm]. 4-aminobutyrate transport, encoded by KLLA0_B14685g or KLLA0_E12959g or Q6CIW6_KLULA or KLLA0_E14675g or KLLA0_E14675g.
- 5-aminolevulinate [extracellular] + H+ [extracellular] -> 5-aminolevulinate [cytoplasm] + H+ [cytoplasm]. 5-aminolevulinate transport, encoded by KLLA0_E12959g or KLLA0_E14675g or KLLA0_E14675g.
- 5-aminolevulinate [cytoplasm] -> 5-aminolevulinate [mitochondrion]. 5-aminolevulinate transport, no gene assigned.
- 5-aminolevulinate [mitochondrion] -> 5-aminolevulinate [cytoplasm]. 5-aminolevulinate transport (reversible), no gene assigned.
- adenine [extracellular] + H+ [extracellular] -> adenine [cytoplasm] + H+ [cytoplasm]. adenine transport, encoded by KLLA0_C08283g or Q6CS04_KLULA.
- adenine [cytoplasm] -> adenine [mitochondrion]. adenine transport, no gene assigned.
- adenine [mitochondrion] -> adenine [cytoplasm]. adenine transport (reversible), no gene assigned.
- ADP [cytoplasm] + ATP [mitochondrion] -> ADP [mitochondrion] + ATP [cytoplasm]. ADP/ATP transporter, encoded by ADT_KLULA.
- ADP [peroxisome] + ATP [cytoplasm] + H+ [peroxisome] -> ADP [cytoplasm] + ATP [peroxisome] + H+ [cytoplasm]. ADP/ATP transporter, encoded by Q6CVK6_KLULA.
- allantoate [extracellular] -> allantoate [cytoplasm]. allantoate uniport, encoded by Q6CS89_KLULA or KLLA0_D11330g.
- allantoin [extracellular] -> allantoin [cytoplasm]. allantoin uniport, encoded by Q6CPE6_KLULA.
- ammonium [extracellular] -> ammonium [cytoplasm]. ammonia transport, encoded by Q6CPR3_KLULA or Q6CVL9_KLULA or KLLA0_D07744g.
- AMP [peroxisome] + ATP [cytoplasm] + H+ [peroxisome] -> AMP [cytoplasm] + ATP [peroxisome] + H+ [cytoplasm]. AMP/ATP transporter, encoded by Q6CVK6_KLULA.
- biotin [extracellular] + H+ [extracellular] -> biotin [cytoplasm] + H+ [cytoplasm]. biotin uptake, encoded by Q6CW05_KLULA or Q6CR10_KLULA.
- coenzyme A [cytoplasm] -> coenzyme A [mitochondrion]. coenzyme A transport, encoded by Q6CMP3_KLULA.
- cytosine [extracellular] + H+ [extracellular] -> cytosine [cytoplasm] + H+ [cytoplasm]. cytosine transport, encoded by KLLA0_C08283g or Q6CS04_KLULA.
- FADH2 [mitochondrion] -> FADH2 [cytoplasm]. fadH2 transport, encoded by Q6CL97_KLULA.
- glutathione [extracellular] -> glutathione [cytoplasm]. glutathione transport, encoded by Q6CQ27_KLULA or KLLA0_E00419g.
- ATP [cytoplasm] + glutathione [cytoplasm] + H2O [cytoplasm] -> ADP [cytoplasm] + glutathione [vacuole] + H+ [cytoplasm] + phosphate [cytoplasm]. reduced glutathione via ABC system, encoded by Q6CJA7_KLULA or Q6CTA2_KLULA or Q6CS45_KLULA or KLLA0_E00529g.
- glutathione [vacuole] -> glutathione [cytoplasm]. glutathione transport (reversible), encoded by Q6CJA7_KLULA or Q6CTA2_KLULA or Q6CS45_KLULA or KLLA0_E00529g.
- glutathione [cytoplasm] -> glutathione [vacuole]. glutathione transport, encoded by Q6CJA7_KLULA or Q6CTA2_KLULA or Q6CS45_KLULA or KLLA0_E00529g.
- glutathione + H2O -> L-cysteinylglycine + L-glutamate in the cytoplasm. (5-glutamyl)-peptide:amino-acid 5-glutamyltransferase (EC 3.4.-.-), encoded by Q6CLL9_KLULA and Q6CRJ0_KLULA. NOTES: added after new annotation (PR #142)
- 2 glutathione + dehydroascorbate -> glutathione disulfide + ascorbate in the cytoplasm. glutathione:dehydroascorbate oxidoreductase (EC 2.5.1.18, 1.8.5.1), encoded by Q6CKB2_KLULA. NOTES: added after new annotation (PR #142)
- glutathione disulfide + ascorbate -> 2 glutathione + dehydroascorbate in the cytoplasm. glutathione:dehydroascorbate oxidoreductase (reversible) (EC 2.5.1.18, 1.8.5.1), encoded by Q6CKB2_KLULA. NOTES: added after new annotation (PR #142)
- glutathione [cytoplasm] -> glutathione [endoplasmic reticulum]. glutathione transport, no gene assigned. NOTES: added after Gapfilling (PR #185); MNXR100449
- RX + glutathione -> HX + R-S-glutathione in the endoplasmic reticulum. Glutathione S-transferase 1 (EC 2.5.1.18) (GST-I), encoded by Q6CYH8_KLULA. NOTES: added after new annotation (PR #142)
- HX + R-S-glutathione -> RX + glutathione in the endoplasmic reticulum. Glutathione S-transferase 1 (EC 2.5.1.18) (GST-I) (reversible), encoded by Q6CYH8_KLULA. NOTES: added after new annotation (PR #142)
- glutathione [endoplasmic reticulum] -> glutathione [cytoplasm]. glutathione transport (reversible), no gene assigned. NOTES: added after Gapfilling (PR #185); MNXR100449
- glutathione + 1.1111e-07 prot_Q6CTL9 -> L-cysteinylglycine + 5-oxo-L-proline in the cytoplasm. Glutathione-specific gamma-glutamylcyclotransferase (Gamma-GCG) (EC 4.3.2.-) (No1), encoded by Q6CTL9_KLULA.
- ATP + 2 H2O + 5-oxo-L-proline -> ADP + H+ + L-glutamate + phosphate in the cytoplasm. 5-oxo-L-proline amidohydrolase (ATP-hydrolysing) (EC 3.5.2.9), encoded by Q6CSP3_KLULA or KLLA0_C18700g. NOTES: added after new annotation (PR #142)
- glutathione + RX -> pmet_r_4200 in the cytoplasm. Glutathione S-transferase 1 (EC 2.5.1.18) (GST-I) (arm), encoded by Q6CT93_KLULA or Q6CKB2_KLULA.
- 3.6075e-05 prot_Q6CT93 + pmet_r_4200 -> HX + R-S-glutathione in the cytoplasm. Glutathione S-transferase 1 (EC 2.5.1.18) (GST-I) (No1), encoded by Q6CT93_KLULA.
- HX + R-S-glutathione -> pmet_r_4200_REV in the cytoplasm. Glutathione S-transferase 1 (EC 2.5.1.18) (GST-I) (reversible) (arm), encoded by Q6CT93_KLULA or Q6CKB2_KLULA.
- 3.6075e-05 prot_Q6CT93 + pmet_r_4200_REV -> glutathione + RX in the cytoplasm. Glutathione S-transferase 1 (EC 2.5.1.18) (GST-I) (reversible) (No1), encoded by Q6CT93_KLULA.
- 3.6075e-05 prot_Q6CKB2 + pmet_r_4200_REV -> glutathione + RX in the cytoplasm. Glutathione S-transferase 1 (EC 2.5.1.18) (GST-I) (reversible) (No2), encoded by Q6CKB2_KLULA.
- pmet_r_4200 + 3.6075e-05 prot_Q6CKB2 -> HX + R-S-glutathione in the cytoplasm. Glutathione S-transferase 1 (EC 2.5.1.18) (GST-I) (No2), encoded by Q6CKB2_KLULA.
- glycogen [cytoplasm] -> glycogen [vacuole]. glycogen vacuolar 'transport' via autophagy, no gene assigned.
- GDP [mitochondrion] + GTP [cytoplasm] + H+ [cytoplasm] -> GDP [cytoplasm] + GTP [mitochondrion] + H+ [mitochondrion]. GTP/GDP translocase, encoded by Q6CK53_KLULA.
- H+ [extracellular] + myo-inositol [extracellular] -> H+ [cytoplasm] + myo-inositol [cytoplasm]. inositol transport, encoded by Q6CTJ2_KLULA.
- myo-inositol [cytoplasm] -> myo-inositol [endoplasmic reticulum membrane]. myo-inositol transport, cytoplasm-ER membrane, no gene assigned.
- myo-inositol [endoplasmic reticulum membrane] -> myo-inositol [cytoplasm]. myo-inositol transport, cytoplasm-ER membrane (reversible), no gene assigned.
- myo-inositol + oxygen -> H+ + H2O + D-glucuronate in the cytoplasm. myo-Inositol:oxygen oxidoreductase (EC 1.13.99.1), encoded by KLLA0_E10737g.
- H+ [vacuole] + L-cystine [vacuole] -> H+ [cytoplasm] + L-cystine [cytoplasm]. L-cystine transport, encoded by Q6CID8_KLULA.
- (S)-lactate [extracellular] + H+ [extracellular] -> (S)-lactate [cytoplasm] + H+ [cytoplasm]. L-lactate transport, encoded by KLLA0_E16259g or KLLA0_F10043g.
- N,N'-diformyldityrosine [cytoplasm] -> N,N'-diformyldityrosine [extracellular]. N,N'-diformyldityrosine transport, encoded by Q6CM01_KLULA.
- NAD [cytoplasm] -> NAD [mitochondrion]. NAD transport, encoded by Q6CQV1_KLULA.
- dAMP [mitochondrion] + NAD [cytoplasm] -> dAMP [cytoplasm] + NAD [mitochondrion]. NAD transport, encoded by Q6CQV1_KLULA.
- AMP [mitochondrion] + NAD [cytoplasm] -> AMP [cytoplasm] + NAD [mitochondrion]. NAD transport, encoded by Q6CQV1_KLULA.
- dGMP [mitochondrion] + NAD [cytoplasm] -> dGMP [cytoplasm] + NAD [mitochondrion]. NAD transport, encoded by Q6CQV1_KLULA.
- H+ [cytoplasm] + ornithine [mitochondrion] -> H+ [mitochondrion] + ornithine [cytoplasm]. ornithine transport, encoded by Q6CPR6_KLULA.
- H+ [cytoplasm] + ornithine [cytoplasm] -> H+ [extracellular] + ornithine [extracellular]. orntithine transport (reversible), encoded by Q6CUT7_KLULA or KLLA0_C01606g or Q6CW55_KLULA or KLLA0_C02343g or Q6CX68_KLULA or KLLA0_A06886g or Q6CX27_KLULA or KLLA0_F01012g.
- H+ [extracellular] + ornithine [extracellular] -> H+ [cytoplasm] + ornithine [cytoplasm]. orntithine transport, encoded by Q6CUT7_KLULA or KLLA0_C01606g or Q6CW55_KLULA or KLLA0_C02343g or Q6CX68_KLULA or KLLA0_A06886g or Q6CX27_KLULA or KLLA0_F01012g.
- H+ [extracellular] + phosphate [extracellular] -> H+ [cytoplasm] + phosphate [cytoplasm]. phosphate transport, encoded by Kluyveromyces_lactis@Seq_1199 or Q6CL30_KLULA or Q6CUN9_KLULA or Q6CLC1_KLULA.
- H+ [cytoplasm] + phosphate [cytoplasm] -> H+ [mitochondrion] + phosphate [mitochondrion]. phosphate transport, encoded by Q6CV65_KLULA.
- H+ [extracellular] + S-adenosyl-L-methionine [extracellular] -> H+ [cytoplasm] + S-adenosyl-L-methionine [cytoplasm]. S-adenosyl-L-methionine transport, encoded by KLLA0_C01606g or Q6CW55_KLULA or Q6CX68_KLULA or KLLA0_A06886g or Q6CX27_KLULA or KLLA0_F01012g.
- H+ [extracellular] + S-methyl-L-methionine [extracellular] -> H+ [cytoplasm] + S-methyl-L-methionine [cytoplasm]. S-methylmethionine permease, encoded by KLLA0_C01606g or Q6CW55_KLULA or Q6CX68_KLULA or KLLA0_A06886g or Q6CX27_KLULA or KLLA0_F01012g.
- H+ [extracellular] + sodium [cytoplasm] -> H+ [cytoplasm] + sodium [extracellular]. sodium proton antiporter, encoded by Q6CWT1_KLULA or Q6CQI7_KLULA.
- sulphate [extracellular] -> sulphate [cytoplasm]. sulfate uniport, encoded by Q6CJE1_KLULA.
- H+ [extracellular] + thiamine [extracellular] -> H+ [cytoplasm] + thiamine [cytoplasm]. thiamine transport, encoded by Kluyveromyces_lactis@Seq_1001 or KLLA0_D00550g.
- UDP-D-galactose [cytoplasm] -> UDP-D-galactose [Golgi]. UDPgalactose transport, encoded by HUT1.
- H+ [extracellular] + uracil [extracellular] -> H+ [cytoplasm] + uracil [cytoplasm]. uracil transport, encoded by Q6CPE6_KLULA.
- H+ [extracellular] + uridine [extracellular] -> H+ [cytoplasm] + uridine [cytoplasm]. uridine transport, encoded by Q6CPE6_KLULA.
- FMN [mitochondrion] + H+ [cytoplasm] + UMP [mitochondrion] + UTP [cytoplasm] -> FMN [cytoplasm] + H+ [mitochondrion] + UMP [cytoplasm] + UTP [mitochondrion]. UTP transport, encoded by Q6CM21_KLULA.
- UMP [cytoplasm] -> UMP [nucleus]. UMP transport, no gene assigned.
- UMP [nucleus] -> UMP [cytoplasm]. UMP transport (reversible), no gene assigned.
- 0.0445348 AMP + 0.0432762 CMP + 0.0445348 GMP + 0.0579921 UMP -> RNA in the cytoplasm. RNA pseudoreaction, no gene assigned.
- UMP [cytoplasm] -> UMP [Golgi]. UMP transport, no gene assigned. NOTES: added after Gapfilling (PR #185); MNXR105127
- UMP [Golgi] -> UMP [cytoplasm]. UMP transport (reversible), no gene assigned. NOTES: added after Gapfilling (PR #185); MNXR105127
- UMP [cytoplasm] -> UMP [endoplasmic reticulum]. UMP transport, no gene assigned. NOTES: added after Gapfilling (PR #185); MNXR105127
- N-Acetyl-D-glucosaminyldiphosphodolichol + UMP -> dolichyl phosphate + UDP-N-acetyl-alpha-D-glucosamine in the endoplasmic reticulum. UDP-N-acetyl-D-glucosamine:dolichyl-phosphate N-acetyl-D-glucosamine phosphotransferase (reversible) (EC 2.7.8.15), encoded by Q6CL02_KLULA. NOTES: added after new annotation (PR #142)
- dolichyl phosphate + UDP-N-acetyl-alpha-D-glucosamine -> N-Acetyl-D-glucosaminyldiphosphodolichol + UMP in the endoplasmic reticulum. UDP-N-acetyl-D-glucosamine:dolichyl-phosphate N-acetyl-D-glucosamine phosphotransferase (EC 2.7.8.15), encoded by Q6CL02_KLULA. NOTES: added after new annotation (PR #142)
- UDP-N-acetyl-alpha-D-glucosamine [endoplasmic reticulum] + N-Acetyl-D-glucosaminyldiphosphodolichol [endoplasmic reticulum] + 5.848e-07 prot_Q6CJG3 [cytoplasm] + 5.848e-07 prot_Q6CXY0 [cytoplasm] -> H+ [endoplasmic reticulum] + UDP [endoplasmic reticulum] + N,N'-Chitobiosyldiphosphodolichol [endoplasmic reticulum]. UDP-N-acetylglucosamine transferase subunit ALG14 (Asparagine-linked glycosylation protein 14) (No1), encoded by ALG14 and ALG13.
- H+ [endoplasmic reticulum] + UDP [endoplasmic reticulum] + N,N'-Chitobiosyldiphosphodolichol [endoplasmic reticulum] + 0.00018519 prot_Q6CJG3 [cytoplasm] + 0.00018519 prot_Q6CXY0 [cytoplasm] -> UDP-N-acetyl-alpha-D-glucosamine [endoplasmic reticulum] + N-Acetyl-D-glucosaminyldiphosphodolichol [endoplasmic reticulum]. UDP-N-acetylglucosamine transferase subunit ALG14 (Asparagine-linked glycosylation protein 14) (reversible) (No1), encoded by ALG14 and ALG13.
- UDP-N-acetyl-alpha-D-glucosamine [endoplasmic reticulum] -> UDP-N-acetyl-alpha-D-glucosamine [Golgi]. UDP-N-acetylglucosamine transporter YEA4, encoded by YEA4. NOTES: added after new annotation (PR #142)
- UDP-N-acetyl-alpha-D-glucosamine [Golgi] -> UDP-N-acetyl-alpha-D-glucosamine [endoplasmic reticulum]. UDP-N-acetylglucosamine transporter YEA4 (reversible), encoded by YEA4. NOTES: added after new annotation (PR #142)
- UDP-N-acetyl-alpha-D-glucosamine [endoplasmic reticulum] + 1-phosphatidyl-1D-myo-inositol [endoplasmic reticulum] + 5.848e-07 prot_Q6CM28 [cytoplasm] + 5.848e-07 prot_Q6CN15 [cytoplasm] + 5.848e-07 prot_Q6CP07 [cytoplasm] + 5.848e-07 prot_Q6CTV8 [cytoplasm] + 5.848e-07 prot_Q6CWV8 [cytoplasm] -> H+ [endoplasmic reticulum] + UDP [endoplasmic reticulum] + G00143 [endoplasmic reticulum]. Phosphatidylinositol N-acetylglucosaminyltransferase subunit GPI19 (GPI-GlcNAc transferase complex subunit GPI19) (GPI-GnT subunit GPI19) (EC 2.4.1.198) (No1), encoded by Q6CWV8_KLULA and Q6CN15_KLULA and Q6CP07_KLULA and Q6CM28_KLULA and Q6CTV8_KLULA.
- H+ [endoplasmic reticulum] + UDP [endoplasmic reticulum] + G00143 [endoplasmic reticulum] + 0.00018519 prot_Q6CM28 [cytoplasm] + 0.00018519 prot_Q6CN15 [cytoplasm] + 0.00018519 prot_Q6CP07 [cytoplasm] + 0.00018519 prot_Q6CTV8 [cytoplasm] + 0.00018519 prot_Q6CWV8 [cytoplasm] -> UDP-N-acetyl-alpha-D-glucosamine [endoplasmic reticulum] + 1-phosphatidyl-1D-myo-inositol [endoplasmic reticulum]. Phosphatidylinositol N-acetylglucosaminyltransferase subunit GPI19 (GPI-GlcNAc transferase complex subunit GPI19) (GPI-GnT subunit GPI19) (EC 2.4.1.198) (reversible) (No1), encoded by Q6CWV8_KLULA and Q6CN15_KLULA and Q6CP07_KLULA and Q6CM28_KLULA and Q6CTV8_KLULA.
- UDP-N-acetyl-alpha-D-glucosamine [Golgi] -> UDP-N-acetyl-alpha-D-glucosamine [cytoplasm]. UDP-N-acetyl-alpha-D-glucosamine transport (reversible), no gene assigned. NOTES: added after Gapfilling (PR #185); MNXR105021
- UDP-N-acetyl-alpha-D-glucosamine [cytoplasm] -> UDP-N-acetyl-alpha-D-glucosamine [Golgi]. UDP-N-acetyl-alpha-D-glucosamine transport, no gene assigned. NOTES: added after Gapfilling (PR #185); MNXR105021
- UMP [endoplasmic reticulum] -> UMP [cytoplasm]. UMP transport (reversible), no gene assigned. NOTES: added after Gapfilling (PR #185); MNXR105127
- UMP [cytoplasm] -> UMP [extracellular]. UMP transport (reversible), no gene assigned. NOTES: added after the Biolog update (PR #149); rhea:27926;UMP_P Source
- UMP [extracellular] -> UMP [cytoplasm]. UMP transport, no gene assigned. NOTES: added after the Biolog update (PR #149); rhea:27926;UMP_P Source
- dolichyl phosphate + UDP-D-glucose -> UDP + Dolichyl beta-D-glucosyl phosphate in the endoplasmic reticulum. UDPglucose:dolichyl-phosphate beta-D-glucosyltransferase (EC 2.4.1.117), encoded by Q6CT21_KLULA. NOTES: added after new annotation (PR #142)
- UDP + Dolichyl beta-D-glucosyl phosphate -> dolichyl phosphate + UDP-D-glucose in the endoplasmic reticulum. UDPglucose:dolichyl-phosphate beta-D-glucosyltransferase (reversible) (EC 2.4.1.117), encoded by Q6CT21_KLULA. NOTES: added after new annotation (PR #142)
- dolichyl phosphate [endoplasmic reticulum] -> dolichyl phosphate [cytoplasm]. dolichol phosphate transport (reversible), no gene assigned.
- dolichyl phosphate [cytoplasm] -> dolichyl phosphate [endoplasmic reticulum]. dolichol phosphate transport, no gene assigned.
- dolichyl phosphate + phosphate -> H2O + Dolichyl diphosphate in the endoplasmic reticulum. Dolichyl-diphosphate phosphohydrolase (reversible) (EC 3.6.1.43), encoded by Q6CWA0_KLULA. NOTES: added after new annotation (PR #142)
- H2O + Dolichyl diphosphate -> dolichyl phosphate + phosphate in the endoplasmic reticulum. Dolichyl-diphosphate phosphohydrolase (EC 3.6.1.43), encoded by Q6CWA0_KLULA. NOTES: added after new annotation (PR #142)
- dolichyl phosphate [endoplasmic reticulum] + H+ [endoplasmic reticulum] + G00008 [endoplasmic reticulum] + 5.848e-07 prot_Q6CN27 [cytoplasm] -> Dolichyl beta-D-glucosyl phosphate [endoplasmic reticulum] + G10599 [endoplasmic reticulum]. dolichyl beta-D-glucosyl phosphate:D-Glc-alpha-(1->3)-D-Glc-alpha-(1->3)-D-Man-alpha-(1->2)-D-Man-alpha-(1->2)-D-Man-alpha-(1->3)-[D-Man-alpha-(1->2)-D-Man-alpha-(1->3)-[D-Man-alpha-(1->2)-D-Man-alpha-(1->6)]-D-Man-alpha-(1->6)]-D-Man-beta-(1->4)-D-GlcNAc-beta-(1->4)-D-GlcNAc-diphosphodolichol alpha-1,2-glucosyltransferase (reversible) (No1), encoded by ALG10_KLULA.
- Dolichyl beta-D-glucosyl phosphate [endoplasmic reticulum] + G10599 [endoplasmic reticulum] + 5.848e-07 prot_Q6CN27 [cytoplasm] -> dolichyl phosphate [endoplasmic reticulum] + H+ [endoplasmic reticulum] + G00008 [endoplasmic reticulum]. dolichyl beta-D-glucosyl phosphate:D-Glc-alpha-(1->3)-D-Glc-alpha-(1->3)-D-Man-alpha-(1->2)-D-Man-alpha-(1->2)-D-Man-alpha-(1->3)-[D-Man-alpha-(1->2)-D-Man-alpha-(1->3)-[D-Man-alpha-(1->2)-D-Man-alpha-(1->6)]-D-Man-alpha-(1->6)]-D-Man-beta-(1->4)-D-GlcNAc-beta-(1->4)-D-GlcNAc-diphosphodolichol alpha-1,2-glucosyltransferase (No1), encoded by ALG10_KLULA.
- dolichyl phosphate [endoplasmic reticulum] + H+ [endoplasmic reticulum] + G10596 [endoplasmic reticulum] + 5.848e-07 prot_Q6CQ66 [cytoplasm] -> dolichyl D-mannosyl phosphate [endoplasmic reticulum] + G10595 [endoplasmic reticulum]. Alpha-1,2-mannosyltransferase ALG9 (EC 2.4.1.259) (EC 2.4.1.261) (Asparagine-linked glycosylation protein 9) (Dol-P-Man:Man(6)GlcNAc(2)-PP-Dol alpha-1,2-mannosyltransferase) (Dol-P-Man:Man(8)GlcNAc(2)-PP-Dol alpha-1,2-mannosyltransferase) (reversible) (No1), encoded by Q6CQ66_KLULA.
- dolichyl D-mannosyl phosphate [endoplasmic reticulum] + G10595 [endoplasmic reticulum] + 5.848e-07 prot_Q6CQ66 [cytoplasm] -> dolichyl phosphate [endoplasmic reticulum] + H+ [endoplasmic reticulum] + G10596 [endoplasmic reticulum]. Alpha-1,2-mannosyltransferase ALG9 (EC 2.4.1.259) (EC 2.4.1.261) (Asparagine-linked glycosylation protein 9) (Dol-P-Man:Man(6)GlcNAc(2)-PP-Dol alpha-1,2-mannosyltransferase) (Dol-P-Man:Man(8)GlcNAc(2)-PP-Dol alpha-1,2-mannosyltransferase) (No1), encoded by Q6CQ66_KLULA.
- dolichyl phosphate [endoplasmic reticulum] + G00007 [endoplasmic reticulum] + 5.848e-07 prot_Q6CQ66 [cytoplasm] -> dolichyl D-mannosyl phosphate [endoplasmic reticulum] + G10597 [endoplasmic reticulum]. Alpha-1,2-mannosyltransferase ALG9 (EC 2.4.1.259) (EC 2.4.1.261) (Asparagine-linked glycosylation protein 9) (Dol-P-Man:Man(6)GlcNAc(2)-PP-Dol alpha-1,2-mannosyltransferase) (Dol-P-Man:Man(8)GlcNAc(2)-PP-Dol alpha-1,2-mannosyltransferase) (reversible) (No1), encoded by Q6CQ66_KLULA.
- dolichyl D-mannosyl phosphate [endoplasmic reticulum] + G10597 [endoplasmic reticulum] + 5.848e-07 prot_Q6CQ66 [cytoplasm] -> dolichyl phosphate [endoplasmic reticulum] + G00007 [endoplasmic reticulum]. Alpha-1,2-mannosyltransferase ALG9 (EC 2.4.1.259) (EC 2.4.1.261) (Asparagine-linked glycosylation protein 9) (Dol-P-Man:Man(6)GlcNAc(2)-PP-Dol alpha-1,2-mannosyltransferase) (Dol-P-Man:Man(8)GlcNAc(2)-PP-Dol alpha-1,2-mannosyltransferase) (No1), encoded by Q6CQ66_KLULA.
- dolichyl phosphate [endoplasmic reticulum] + G10597 [endoplasmic reticulum] + 5.848e-07 prot_Q6CU06 [cytoplasm] -> dolichyl D-mannosyl phosphate [endoplasmic reticulum] + G10596 [endoplasmic reticulum]. Dol-P-Man:Man(7)GlcNAc(2)-PP-Dol alpha-1,6-mannosyltransferase (EC 2.4.1.260) (Asparagine-linked glycosylation protein 12) (Dolichyl-P-Man:Man(7)GlcNAc(2)-PP-dolichyl-alpha-1,6-mannosyltransferase) (Extracellular mutant protein 39) (Mannosyltransferase ALG12) (reversible) (No1), encoded by Q6CU06_KLULA.
- dolichyl D-mannosyl phosphate [endoplasmic reticulum] + G10596 [endoplasmic reticulum] + 5.848e-07 prot_Q6CU06 [cytoplasm] -> dolichyl phosphate [endoplasmic reticulum] + G10597 [endoplasmic reticulum]. Dol-P-Man:Man(7)GlcNAc(2)-PP-Dol alpha-1,6-mannosyltransferase (EC 2.4.1.260) (Asparagine-linked glycosylation protein 12) (Dolichyl-P-Man:Man(7)GlcNAc(2)-PP-dolichyl-alpha-1,6-mannosyltransferase) (Extracellular mutant protein 39) (Mannosyltransferase ALG12) (No1), encoded by Q6CU06_KLULA.
- dolichyl phosphate [endoplasmic reticulum] + H+ [endoplasmic reticulum] + G10598 [endoplasmic reticulum] + 5.848e-07 prot_Q6CSG6 [cytoplasm] -> Dolichyl beta-D-glucosyl phosphate [endoplasmic reticulum] + G00007 [endoplasmic reticulum]. dolichyl beta-D-glucosyl phosphate:D-Man-alpha-(1->2)-D-Man-alpha-(1->2)-D-Man-alpha-(1->3)-[D-Man-alpha-(1->2)-D-Man-alpha-(1->3)-[D-Man-alpha-(1->2)-D-Man-alpha-(1->6)]-D-Man-alpha-(1->6)]-D-Man-beta-(1->4)-D-GlcNAc-beta-(1->4)-D-GlcNAc-diphosphodolichol alpha-1,3-glucosyltransferase (reversible) (No1), encoded by Q6CSG6_KLULA.
- Dolichyl beta-D-glucosyl phosphate [endoplasmic reticulum] + G00007 [endoplasmic reticulum] + 5.848e-07 prot_Q6CSG6 [cytoplasm] -> dolichyl phosphate [endoplasmic reticulum] + H+ [endoplasmic reticulum] + G10598 [endoplasmic reticulum]. dolichyl beta-D-glucosyl phosphate:D-Man-alpha-(1->2)-D-Man-alpha-(1->2)-D-Man-alpha-(1->3)-[D-Man-alpha-(1->2)-D-Man-alpha-(1->3)-[D-Man-alpha-(1->2)-D-Man-alpha-(1->6)]-D-Man-alpha-(1->6)]-D-Man-beta-(1->4)-D-GlcNAc-beta-(1->4)-D-GlcNAc-diphosphodolichol alpha-1,3-glucosyltransferase (No1), encoded by Q6CSG6_KLULA.
- dolichyl phosphate [endoplasmic reticulum] + H+ [endoplasmic reticulum] + G10599 [endoplasmic reticulum] + 5.848e-07 prot_Q6CJR2 [cytoplasm] -> Dolichyl beta-D-glucosyl phosphate [endoplasmic reticulum] + G10598 [endoplasmic reticulum]. dolichyl beta-D-glucosyl phosphate:D-Glc-alpha-(1->3)-D-Man-alpha-(1->2)-D-Man-alpha-(1->2)-D-Man-alpha-(1->3)-[D-Man-alpha-(1->2)-D-Man-alpha-(1->3)-[D-Man-alpha-(1->2)-D-Man-alpha-(1->6)]-D-Man-alpha-(1->6)]-D-Man-beta-(1->4)-D-GlcNAc-beta-(1->4)-D-GlcNAc-diphosphodolichol alpha-1,3-glucosyltransferase (reversible) (No1), encoded by ALG8.
- Dolichyl beta-D-glucosyl phosphate [endoplasmic reticulum] + G10598 [endoplasmic reticulum] + 5.848e-07 prot_Q6CJR2 [cytoplasm] -> dolichyl phosphate [endoplasmic reticulum] + H+ [endoplasmic reticulum] + G10599 [endoplasmic reticulum]. dolichyl beta-D-glucosyl phosphate:D-Glc-alpha-(1->3)-D-Man-alpha-(1->2)-D-Man-alpha-(1->2)-D-Man-alpha-(1->3)-[D-Man-alpha-(1->2)-D-Man-alpha-(1->3)-[D-Man-alpha-(1->2)-D-Man-alpha-(1->6)]-D-Man-alpha-(1->6)]-D-Man-beta-(1->4)-D-GlcNAc-beta-(1->4)-D-GlcNAc-diphosphodolichol alpha-1,3-glucosyltransferase (No1), encoded by ALG8.